Lipid metabolism > fatty acid biosynthesis > acetyl-CoA generation > plastidial pyruvate kinase
Citrus clementina, MapMan bin assignment (PLAZA 5.0)

Identifier: 5.1.2.1
Parent bin: Lipid metabolism > fatty acid biosynthesis > acetyl-CoA generation

Genes assigned to this bin (5):
- LOC18043314 (pyruvate kinase isozyme G, chloroplastic)
- LOC18047993 (pyruvate kinase isozyme A, chloroplastic)
- LOC18032073 (plastidial pyruvate kinase 2)
- LOC18033338 (pyruvate kinase isozyme A, chloroplastic)
- LOC18033815 (pyruvate kinase isozyme A, chloroplastic)
